Organism: Rhodococcus ruber BKS 20-38. Proteins placed by automatic annotation (unreviewed entries).

Sub-pathway: L-threonine from L-aspartate
Step 1 of 5: aspartate kinase (EC 2.7.2.4). Genes: G352_06269 (M3A135)
  L-aspartate + ATP = 4-phospho-L-aspartate + ADP [RHEA:23776]
Step 2 of 5: aspartate-semialdehyde dehydrogenase (EC 1.2.1.11). Genes: asd (G352_06264, M2ZZX6)
  L-aspartate 4-semialdehyde + phosphate + NADP(+) = 4-phospho-L-aspartate + NADPH + H(+) [RHEA:24284]
Step 3 of 5: homoserine dehydrogenase (EC 1.1.1.3). Genes: G352_05737 (M3A0B3)
  L-homoserine + NAD(+) = L-aspartate 4-semialdehyde + NADH + H(+) [RHEA:15757]
  L-homoserine + NADP(+) = L-aspartate 4-semialdehyde + NADPH + H(+) [RHEA:15761]
Step 4 of 5: homoserine kinase (EC 2.7.1.39). Genes: thrB (G352_05747, M2YWR3)
  L-homoserine + ATP = O-phospho-L-homoserine + ADP + H(+) [RHEA:13985]
Step 5 of 5: threonine synthase (EC 4.2.3.1). Genes: G352_05742 (M3A1I9)
  O-phospho-L-homoserine + H2O = L-threonine + phosphate [RHEA:10840]

Pathway: L-threonine biosynthesis (amino-acid biosynthesis) in Rhodococcus ruber BKS 20-38.
